Glycine biosynthesis in Thermococcus eurythermalis

Class: Amino-acid biosynthesis. Proteins placed by automatic annotation (unreviewed entries).

Other members. Genes: glyA (TEU_09110, A0A097QVG6)
